# Porphyrin metabolism - Rhododendron vialii
KEGG pathway rvl00860
Organism: Rhododendron vialii (Eukaryotes > Plants > Eudicots > Heath family)
Genes are placed on KEGG's reference pathway by orthology. The organism may not use every step.
Class: Metabolism > Metabolism of cofactors and vitamins

## Heme biosynthesis, plants and bacteria, glutamate => heme (module M00121, complete in this genome)
1. L-Glutamate => L-Glutamyl-tRNA(Glu). tRNA(Glu) + L-Glutamate + ATP <=> L-Glutamyl-tRNA(Glu) + Diphosphate + AMP (R05578, EC 6.1.1.17). Catalysed by glutamyl-tRNA synthetase: 131313485, 131321884, 131329647, 131332025.
2. L-Glutamyl-tRNA(Glu) => (S)-4-Amino-5-oxopentanoate. L-Glutamyl-tRNA(Glu) + NADPH + H+ <=> (S)-4-Amino-5-oxopentanoate + tRNA(Glu) + NADP+ (R04109, EC 1.2.1.70). Catalysed by glutamyl-tRNA reductase: 131328025, 131330742, 131331995.
3. (S)-4-Amino-5-oxopentanoate => 5-Aminolevulinate. 5-Aminolevulinate <=> (S)-4-Amino-5-oxopentanoate (R02272, EC 5.4.3.8). Catalysed by glutamate-1-semialdehyde 2,1-aminomutase: 131311962.
4. 5-Aminolevulinate => Porphobilinogen. 2 5-Aminolevulinate <=> Porphobilinogen + 2 H2O (R00036, EC 4.2.1.24). Catalysed by porphobilinogen synthase: 131327423.
5. Porphobilinogen => Hydroxymethylbilane. 4 Porphobilinogen + H2O <=> Hydroxymethylbilane + 4 Ammonia (R00084, EC 2.5.1.61). Catalysed by hydroxymethylbilane synthase: 131331242.
6. Hydroxymethylbilane => Uroporphyrinogen III. Hydroxymethylbilane <=> Uroporphyrinogen III + H2O (R03165, EC 4.2.1.75). Catalysed by uroporphyrinogen-III synthase: 131331169.
7. Uroporphyrinogen III => Coproporphyrinogen III. Uroporphyrinogen III <=> Coproporphyrinogen III + 4 CO2 (R03197, EC 4.1.1.37). Catalysed by uroporphyrinogen decarboxylase: 131300939, 131331528.
8. Coproporphyrinogen III => Protoporphyrinogen IX. Coproporphyrinogen III + Oxygen <=> Protoporphyrinogen IX + 2 CO2 + 2 H2O (R03220, EC 1.3.3.3). Catalysed by coproporphyrinogen III oxidase: 131316346.
9. Protoporphyrinogen IX => Protoporphyrin. Protoporphyrinogen IX + 3 Oxygen <=> Protoporphyrin + 3 Hydrogen peroxide (R03222, EC 1.3.3.4). Catalysed by protoporphyrinogen/coproporphyrinogen III oxidase: 131304081, 131312664.
10. Protoporphyrin => Heme. Protoporphyrin + Fe2+ <=> Heme + 2 H+ (R00310, EC 4.98.1.1). Catalysed by protoporphyrin/coproporphyrin ferrochelatase: 131303314, 131306729.

## Heme biosynthesis, bacteria, glutamyl-tRNA => coproporphyrin III => heme (module M00926, partly present)
1. L-Glutamyl-tRNA(Glu) => (S)-4-Amino-5-oxopentanoate. Reaction R04109 (131328025, 131330742, 131331995), as in step 2 of module M00121.
2. (S)-4-Amino-5-oxopentanoate => 5-Aminolevulinate. Reaction R02272 (131311962), as in step 3 of module M00121.
3. 5-Aminolevulinate => Porphobilinogen. Reaction R00036 (131327423), as in step 4 of module M00121.
4. Porphobilinogen => Hydroxymethylbilane. Reaction R00084 (131331242), as in step 5 of module M00121.
5. Hydroxymethylbilane => Uroporphyrinogen III. Reaction R03165 (131331169), as in step 6 of module M00121.
6. Uroporphyrinogen III => Coproporphyrinogen III. Reaction R03197 (131300939, 131331528), as in step 7 of module M00121.
7. Coproporphyrinogen III => Coproporphyrin III. Coproporphyrinogen III + 3 Oxygen <=> Coproporphyrin III + 3 Hydrogen peroxide (R04178, EC 1.3.3.15). Catalysed by protoporphyrinogen/coproporphyrinogen III oxidase: 131304081, 131312664.
8. Coproporphyrin III => Fe-coproporphyrin III. Fe-coproporphyrin III + 2 H+ <=> Coproporphyrin III + Fe2+ (R11329, EC 4.99.1.9). Catalysed by protoporphyrin/coproporphyrin ferrochelatase: 131303314, 131306729.
9. Fe-coproporphyrin III => Heme. Reaction R11522. No gene is listed for this step.

## Siroheme biosynthesis, glutamyl-tRNA => siroheme (module M00846, partly present)
1. L-Glutamyl-tRNA(Glu) => (S)-4-Amino-5-oxopentanoate. Reaction R04109 (131328025, 131330742, 131331995), as in step 2 of module M00121.
2. (S)-4-Amino-5-oxopentanoate => 5-Aminolevulinate. Reaction R02272 (131311962), as in step 3 of module M00121.
3. 5-Aminolevulinate => Porphobilinogen. Reaction R00036 (131327423), as in step 4 of module M00121.
4. Porphobilinogen => Hydroxymethylbilane. Reaction R00084 (131331242), as in step 5 of module M00121.
5. Hydroxymethylbilane => Uroporphyrinogen III. Reaction R03165 (131331169), as in step 6 of module M00121.
6. Uroporphyrinogen III => Precorrin 2. 2 S-Adenosyl-L-methionine + Uroporphyrinogen III <=> 2 S-Adenosyl-L-homocysteine + Precorrin 2 (R03194, EC 2.1.1.107). Catalysed by uroporphyrin-III C-methyltransferase: 131334278.
7. Precorrin 2 => Sirohydrochlorin. Reaction R03947. No gene is listed for this step.
8. Sirohydrochlorin => Siroheme. Siroheme + 2 H+ <=> Fe2+ + Sirohydrochlorin (R02864, EC 4.99.1.4). Catalysed by sirohydrochlorin ferrochelatase: 131300310.

## Further reactions
- Uroporphyrinogen I => Coproporphyrinogen I. Uroporphyrinogen I <=> Coproporphyrinogen I + 4 CO2 (R04972, EC 4.1.1.37). Catalysed by uroporphyrinogen decarboxylase: 131300939, 131331528.
- Protoporphyrin => Magnesium protoporphyrin. ATP + Protoporphyrin + Magnesium cation + H2O <=> ADP + Orthophosphate + Magnesium protoporphyrin + 2 H+ (R03877, EC 6.6.1.1). Catalysed by magnesium chelatase subunit H: 131322843; magnesium chelatase subunit D: 131314536; magnesium chelatase subunit I: 131315895.
- Magnesium protoporphyrin => Magnesium protoporphyrin monomethyl ester. S-Adenosyl-L-methionine + Magnesium protoporphyrin <=> S-Adenosyl-L-homocysteine + Magnesium protoporphyrin monomethyl ester (R04237, EC 2.1.1.11). Catalysed by magnesium-protoporphyrin O-methyltransferase: 131335246.
- Magnesium protoporphyrin monomethyl ester => 13(1)-Hydroxy-magnesium-protoporphyrin IX 13-monomethyl ester. Magnesium protoporphyrin monomethyl ester + NADPH + H+ + Oxygen <=> 13(1)-Hydroxy-magnesium-protoporphyrin IX 13-monomethyl ester + NADP+ + H2O (R06265, EC 1.14.13.81). Catalysed by magnesium-protoporphyrin IX monomethyl ester (oxidative) cyclase: 131323244.
- 13(1)-Hydroxy-magnesium-protoporphyrin IX 13-monomethyl ester => 13(1)-Oxo-magnesium-protoporphyrin IX 13-monomethyl ester. 13(1)-Hydroxy-magnesium-protoporphyrin IX 13-monomethyl ester + NADPH + H+ + Oxygen <=> 13(1)-Oxo-magnesium-protoporphyrin IX 13-monomethyl ester + NADP+ + 2 H2O (R06266, EC 1.14.13.81). Catalysed by magnesium-protoporphyrin IX monomethyl ester (oxidative) cyclase: 131323244.
- 13(1)-Oxo-magnesium-protoporphyrin IX 13-monomethyl ester => Divinylprotochlorophyllide. 13(1)-Oxo-magnesium-protoporphyrin IX 13-monomethyl ester + NADPH + H+ + Oxygen <=> Divinylprotochlorophyllide + NADP+ + 2 H2O (R06267, EC 1.14.13.81). Catalysed by magnesium-protoporphyrin IX monomethyl ester (oxidative) cyclase: 131323244.
- Protochlorophyllide => Chlorophyllide. Chlorophyllide + NADP+ <=> Protochlorophyllide + NADPH + H+ (R03845, EC 1.3.1.33). Catalysed by protochlorophyllide reductase: 131323334, 131328997, 131329237.
- Chlorophyllide => Chlorophyll a. Chlorophyllide + Phytyl diphosphate <=> Chlorophyll a + Diphosphate (R06284, EC 2.5.1.62). Catalysed by chlorophyll/bacteriochlorophyll a synthase: 131321712, 131321713.
- Chlorophyll a => Chlorophyllide. Chlorophyll a + H2O <=> Chlorophyllide + Phytol (R05618, EC 3.1.1.14). Catalysed by chlorophyllase: 131309656, 131314458.
- Chlorophyllide => 7(1)-Hydroxychlorophyllide a. Chlorophyllide + Oxygen + NADPH + H+ <=> 7(1)-Hydroxychlorophyllide a + H2O + NADP+ (R08203, EC 1.14.13.122). Catalysed by chlorophyllide a oxygenase: 131329104.
- 7(1)-Hydroxychlorophyllide a => Chlorophyllide b. 7(1)-Hydroxychlorophyllide a + Oxygen + NADPH + H+ <=> Chlorophyllide b + 2 H2O + NADP+ (R08204, EC 1.14.13.122). Catalysed by chlorophyllide a oxygenase: 131329104.
- Chlorophyllide b => 7(1)-Hydroxychlorophyllide a. 7(1)-Hydroxychlorophyllide a + NAD+ <=> Chlorophyllide b + NADH + H+ (R08914, EC 1.1.1.294). Catalysed by chlorophyll(ide) b reductase: 131320161, 131324840.
- Chlorophyllide => Pheophorbide a. Chlorophyllide + 2 H+ <=> Pheophorbide a + Magnesium cation (R09033, EC 4.99.1.10). Catalysed by magnesium dechelatase: 131331846, 131331847.
- Pheophorbide a => Red chlorophyll catabolite. Pheophorbide a + 2 Reduced ferredoxin + 2 H+ + Oxygen <=> Red chlorophyll catabolite + 2 Oxidized ferredoxin (R08921, EC 1.14.15.17). Catalysed by pheophorbide a oxygenase: 131314976.
- Red chlorophyll catabolite => Primary fluorescent chlorophyll catabolite. Primary fluorescent chlorophyll catabolite + 2 Oxidized ferredoxin <=> Red chlorophyll catabolite + 2 Reduced ferredoxin + 2 H+ (R09032, EC 1.3.7.12). Catalysed by red chlorophyll catabolite reductase: 131336556.
- Bacteriochlorophyllide b => Geranylgeranyl bacteriochlorophyllide b. Bacteriochlorophyllide b + Geranylgeranyl diphosphate <=> Geranylgeranyl bacteriochlorophyllide b + Diphosphate (R11517, EC 2.5.1.133). Catalysed by chlorophyll/bacteriochlorophyll a synthase: 131321712, 131321713.
- Geranylgeranyl bacteriochlorophyllide b => Bacteriochlorophyll b. Geranylgeranyl bacteriochlorophyllide b + 3 NADPH + 3 H+ <=> Bacteriochlorophyll b + 3 NADP+ (R11518, EC 1.3.1.111). Catalysed by geranylgeranyl diphosphate/geranylgeranyl-bacteriochlorophyllide a reductase: 131309926, 131309927, 131313121.
- Bacteriochlorophyllide a => Geranylgeranyl bacteriochlorophyllide a. Geranylgeranyl diphosphate + Bacteriochlorophyllide a <=> Geranylgeranyl bacteriochlorophyllide a + Diphosphate (R11514, EC 2.5.1.133). Catalysed by chlorophyll/bacteriochlorophyll a synthase: 131321712, 131321713.
- Geranylgeranyl bacteriochlorophyllide a => Bacteriochlorophyll a. Bacteriochlorophyll a + 3 NADP+ <=> Geranylgeranyl bacteriochlorophyllide a + 3 NADPH + 3 H+ (R11226, EC 1.3.1.111). Catalysed by geranylgeranyl diphosphate/geranylgeranyl-bacteriochlorophyllide a reductase: 131309926, 131309927, 131313121.
- Chlorophyllide b => 7(1)-Hydroxychlorophyllide a. 7(1)-Hydroxychlorophyllide a + NADP+ <=> Chlorophyllide b + NADPH + H+ (R08915, EC 1.1.1.294). Catalysed by chlorophyll(ide) b reductase: 131320161, 131324840.
- Chlorophyllide b => Chlorophyll b. Chlorophyllide b + Phytyl diphosphate <=> Chlorophyll b + Diphosphate (R09067, EC 2.5.1.62). Catalysed by chlorophyll/bacteriochlorophyll a synthase: 131321712, 131321713.
- Chlorophyll b => Chlorophyllide b. Chlorophyll b + H2O <=> Chlorophyllide b + Phytol (R09068, EC 3.1.1.14). Catalysed by chlorophyllase: 131309656, 131314458.
- Chlorophyll b => 7(1)-Hydroxychlorophyll a. 7(1)-Hydroxychlorophyll a + NAD+ <=> Chlorophyll b + NADH + H+ (R09069, EC 1.1.1.294). Catalysed by chlorophyll(ide) b reductase: 131320161, 131324840.
- 7(1)-Hydroxychlorophyll a => Chlorophyll a. 7(1)-Hydroxychlorophyll a + 2 Reduced ferredoxin + 2 H+ <=> Chlorophyll a + 2 Oxidized ferredoxin + H2O (R09071, EC 1.17.7.2). Catalysed by 7-hydroxymethyl chlorophyll a reductase: 131300341.
- Chlorophyll a => Pheophytin a. Chlorophyll a + 2 H+ <=> Pheophytin a + Magnesium cation (R08584, EC 4.99.1.10). Catalysed by magnesium dechelatase: 131331846, 131331847.
- Chlorophyll b => 7(1)-Hydroxychlorophyll a. 7(1)-Hydroxychlorophyll a + NADP+ <=> Chlorophyll b + NADPH + H+ (R09070, EC 1.1.1.294). Catalysed by chlorophyll(ide) b reductase: 131320161, 131324840.
- Divinylprotochlorophyllide => Divinyl chlorophyllide a. Divinyl chlorophyllide a + NADP+ <=> Divinylprotochlorophyllide + NADPH + H+ (R06286, EC 1.3.1.33). Catalysed by protochlorophyllide reductase: 131323334, 131328997, 131329237.
- Divinyl chlorophyllide a => Chlorophyllide. Divinyl chlorophyllide a + NADPH + H+ <=> Chlorophyllide + NADP+ (R06272, EC 1.3.1.75). Catalysed by divinyl chlorophyllide a 8-vinyl-reductase: 131321701.
- Divinylprotochlorophyllide => Protochlorophyllide. Divinylprotochlorophyllide + NADPH + H+ <=> Protochlorophyllide + NADP+ (R06896, EC 1.3.1.75). Catalysed by divinyl chlorophyllide a 8-vinyl-reductase: 131321701.
- Fe2+ => Fe3+. Oxygen + 4 Fe2+ + 4 H+ <=> 4 Fe3+ + 2 H2O (R00078, EC 1.16.3.1). Catalysed by ferritin heavy chain: 131301436, 131320594, 131326081; frataxin: 131323100.
- Biliverdin => (3Z)-Phytochromobilin. (3Z)-Phytochromobilin + 2 Oxidized ferredoxin <=> Biliverdin + 2 Reduced ferredoxin (R03678, EC 1.3.7.4). Catalysed by phytochromobilin:ferredoxin oxidoreductase: 131314522.
- Heme => Heme O. Heme + H2O + trans,trans-Farnesyl diphosphate <=> Heme O + Diphosphate (R07411, EC 2.5.1.141). Catalysed by heme o synthase: 131318674.
- Heme O => Heme A. Heme O + H2O + 2 Acceptor <=> Heme A + 2 Reduced acceptor (R07412, EC 1.17.99.9). Catalysed by heme a synthase: 131321894.
- Heme => Biliverdin + Fe2+. Heme + 6 Reduced ferredoxin + 3 Oxygen + 6 H+ <=> Biliverdin + Fe2+ + CO + 6 Oxidized ferredoxin + 3 H2O (R11579, EC 1.14.15.20). Catalysed by heme oxygenase (biliverdin-producing, ferredoxin): 131316261.

## Modules complete in this genome
- Heme biosynthesis, plants and bacteria, glutamate => heme (M00121)
